UDP-alpha-D-glucuronate biosynthesis in Candidatus Velamenicoccus archaeovorus

Class: Nucleotide-sugar biosynthesis. Proteins placed by automatic annotation (unreviewed entries).

Sub-pathway: UDP-alpha-D-glucuronate from UDP-alpha-D-glucose
Step 1 of 1: UDP-glucose 6-dehydrogenase (EC 1.1.1.22). Genes: BU251_02990 (A0A410P715)
  UDP-alpha-D-glucose + 2 NAD(+) + H2O = UDP-alpha-D-glucuronate + 2 NADH + 3 H(+) [RHEA:23596]
